Organism: Mus musculus (translated from human by orthology)
Evidence: text mining, prediction, high-throughput screens or automatic expansion of pathway diagrams; not curated as such by hand

Text-mined or predicted regulation:
Transcription factors without a cited paper, each regulates transcription of [this gene product]: Cebpa, Ctcf, Egr1, Fos, Foxa1, Hnf4a, Spi1, Stat1, Tal1 [PAZAR, DoRothEA confidence D]

Target: Grik1
Identifier: F6QF13